Flp/Tad pili in Candidatus Aminicenantes bacterium

Genome GCA_020344415.1 (Other_Bacteria); 1 of 12 orthologous groups present.

- TadD, Flp/Tad pilus assembly pilotin TadD, contains TPR repeats (COG5010): JSV96_05280 (UCC40850.1, 621 aa), JSV96_05290 (UCC40852.1, 882 aa), JSV96_06045 (UCC40991.1, 489 aa), JSV96_10005 (UCC38183.1, 791 aa), JSV96_12850 (UCC38698.1, 677 aa), JSV96_18130 (UCC39668.1, 464 aa)
Not found in this genome: CpaA (COG4960), CpaB (COG3745), CpaC (COG4964), CpaE (COG4963), CpaF (COG4962), Flp (COG3847), RcpB (COG6008), TadB (COG4965), TadC (COG2064), TadE (COG4961), TadF (COG6007)
